Hypericibacter-adhaerens (paromita98/RECONSTRUCTION-OF-GENOME-SCALE-METABOLIC-MODEL): adenine salvage
Organism: Hypericibacter adhaerens
10 reactions and 3 genes.

1. Adenine aminohydrolase, EC 3.5.4.2
   H2O + H+ + Adenine -> NH3 + HYXN  (cytosol)
   Genes: NZ_CP042582_1_1812868_1813851

2. IMP:diphosphate phospho-D-ribosyltransferase, EC 2.4.2.8
   PRPP + HYXN -> PPi + H+ + IMP  (cytosol)

3. AMP:diphosphate phospho-D-ribosyltransferase, EC 2.4.2.7
   Adenine + PRPP -> PPi + H+ + AMP  (cytosol)
   Genes: NZ_CP042582_1_1459428_1458922

4. GMP:diphosphate 5-phospho-alpha-D-ribosyltransferase, EC 2.4.2.7
   PRPP + Guanine -> PPi + H+ + GMP  (cytosol)
   Genes: NZ_CP042582_1_1459428_1458922 or NZ_CP042582_1_596124_595678

5. XMP:pyrophosphate phosphoribosyltransferase, EC 2.4.2.22
   PRPP + XAN -> PPi + H+ + XMP  (cytosol)
   Genes: NZ_CP042582_1_596124_595678

6. 1-(5'-Phosphoribosyl)-5-amino-4-imidazolecarboxamide:pyrophosphate phosphoribosyltransferase, EC 2.4.2.7
   PRPP + 5-Amino-4-imidazolecarboxyamide -> PPi + H+ + AICAR  (cytosol)
   Genes: NZ_CP042582_1_1459428_1458922

7. adenine phosphoribosyltransferase, EC 2.4.2.7
   PPi + H+ + AICAR <-> PRPP + C04051  (cytosol)
   Genes: NZ_CP042582_1_1459428_1458922

8. 6-thioinosine 5'-monophosphate:diphosphate phospho-D-ribosyltransferase, EC 2.4.2.8
   PRPP + Mercaptopurine <-> PPi + 6-Thioinosine 5'-monophosphate  (cytosol)

9. 6-methylthiopurine 5'-monophosphate ribonucleotide:diphosphate phospho-D-ribosyltransferase, EC 2.4.2.8
   PRPP + 6-Methylmercaptopurine -> PPi + 6-Methylthioinosine-5'-monophosphate  (cytosol)

10. 6-thioguanosine monophosphate:diphosphate phospho-D-ribosyltransferase, EC 2.4.2.8
   PRPP + Thioguanine <-> PPi + 6-Thioguanosine monophosphate  (cytosol)